L-aspartate degradation I

Organism: Camellia sinensis
Source: TeaCyc enzyme list, placed on PMN pathways by enzyme name (computationally predicted pathway/genome database)

Identifier: ASPARTATE-DEG1-PWY
Pathway class: L-aspartate Degradation
Evidence in the reference record: computational

Summary (from the reference record of this pathway):
In prokaryotes and eukaryotes the four-carbon amino acid aspartate is converted to the corresponding keto acid oxaloacetate by transamination using α-ketoglutarate as acceptor of the amino group. This reversible reaction also biosynthesizes aspartate (see pathway L-aspartate biosynthesis). Oxaloacetate is a tricarboxylic acid (TCA) cycle intermediate, as shown in the pathway link. Oxaloacetate can also be converted by phosphoenolpyruvate carboxykinase to phosphoenolpyruvate for use in gluconeogenesis (see pathway gluconeogenesis I). Aspartate is therefore a link between amino acid and carbohydrate metabolism. In addition, aspartate is a precursor for the biosynthesis of many other compounds including lysine, threonine, methionine and NAD+ (see aspartate superpathway and L-aspartate biosynthesis).

There are also several other routes for aspartate degradation. In mammals and most land vertebrates, aspartate can be degraded by entering the urea cycle at the point of citrulline, and is ultimately converted to fumarate (see pathway urea cycle). In another eukaryotic route, aspartate is degraded to malate as part of the reversible malate-aspartate shuttle found in liver, heart and kidney. This is one of several shuttle mechanisms used to transfer electrons from cytosolic NADH produced by glycolysis into the mitochondrion, because NADH itself cannot cross the inner mitochondrial membrane (see pathway L-aspartate degradation II). In prokaryotes, aspartate can be degraded to fumarate by aspartate ammonia-lyase (see pathway L-glutamate degradation II). [Voet04] [Gottschalk86] [Salway04a]

Reactions in order:
1. L-aspartate + 2-oxoglutarate <=> oxaloacetate + L-glutamate (EC 2.6.1.1; ASPAMINOTRANS-RXN)
   enzyme: aspartate transaminase, encoded by CSS0041167, CSS0020093, CSS0023667, CSS0002259, CSS0003079, CSS0005541, CSS0007523, CSS0007566, CSS0030039, CSS0031565, CSS0014678, CSS0036124, CSS0015181, CSS0016513, CSS0017064, CSS0017097, CSS0019452

Genes (17): CSS0041167, CSS0020093, CSS0023667, CSS0002259, CSS0003079, CSS0005541, CSS0007523, CSS0007566, CSS0030039, CSS0031565, CSS0014678, CSS0036124, CSS0015181, CSS0016513, CSS0017064, CSS0017097, CSS0019452
